EMBL GEMs Nitratireductor soli ZZ 1: Tyrosine, Tryptophan, and Phenylalanine Metabolism
Organism: Nitratireductor soli ZZ 1
18 reactions and 24 genes.
The model file names no subsystems; reactions are grouped by the subsystem or pathway that their identifiers have in BiGG, VMH, KEGG or MetaCyc, so a group may be only a fragment of its pathway.

1. Anthranilate phosphoribosyltransferase, EC 2.4.2.18
   Anthranilate + 5-Phospho-alpha-D-ribose 1-diphosphate → Diphosphate + N-(5-Phospho-D-ribosyl)anthranilate  (cytosol)
   Genes: WP_048649380.1

2. Phosphoribosylanthranilate isomerase (irreversible), EC 5.3.1.24
   N-(5-Phospho-D-ribosyl)anthranilate → 1-(2-Carboxyphenylamino)-1-deoxy-D-ribulose 5-phosphate  (cytosol)
   Genes: WP_048647156.1

3. Indole-3-glycerol-phosphate synthase, EC 4.1.1.48
   1-(2-Carboxyphenylamino)-1-deoxy-D-ribulose 5-phosphate + H+ → C'-(3-Indolyl)-glycerol 3-phosphate + CO2 + H2O  (cytosol)
   Genes: WP_048649381.1

4. Tryptophan synthase (indoleglycerol phosphate), EC 4.2.1.20
   C'-(3-Indolyl)-glycerol 3-phosphate → Glyceraldehyde 3-phosphate + Indole  (cytosol)

5. Tryptophan synthase (indole), EC 4.2.1.20
   Indole + L-Serine → H2O + L-Tryptophan  (cytosol)
   Genes: WP_082144010.1

6. 3-deoxy-D-arabino-heptulosonate 7-phosphate synthetase, EC 2.5.1.54
   D-Erythrose 4-phosphate + H2O + Phosphoenolpyruvate → 2-Dehydro-3-deoxy-D-arabino-heptonate 7-phosphate + Phosphate  (cytosol)
   Genes: WP_048648743.1

7. 3-dehydroquinate synthase, EC 4.2.3.4
   2-Dehydro-3-deoxy-D-arabino-heptonate 7-phosphate → 3-Dehydroquinate + Phosphate  (cytosol)
   Genes: WP_048645185.1

8. 3-dehydroquinate dehydratase, irreversible, EC 4.2.1.10
   3-Dehydroquinate → 3-Dehydroshikimate + H2O  (cytosol)
   Genes: WP_048648796.1 or WP_048649374.1

9. Shikimate dehydrogenase, EC 1.1.1.282
   3-Dehydroshikimate + H+ + NADPH ⇌ NADP+ + Shikimate  (cytosol)
   Genes: WP_048647227.1 or WP_048648486.1

10. Shikimate kinase, EC 2.7.1.71
   ATP + Shikimate → ADP + H+ + Shikimate 5-phosphate  (cytosol)
   Genes: WP_048645184.1

11. 3-phosphoshikimate 1-carboxyvinyltransferase, EC 2.5.1.19
   Phosphoenolpyruvate + Shikimate 5-phosphate ⇌ 5-O-(1-Carboxyvinyl)-3-phosphoshikimate + Phosphate  (cytosol)
   Genes: WP_048649207.1

12. Chorismate synthase, EC 4.2.3.5
   5-O-(1-Carboxyvinyl)-3-phosphoshikimate → Chorismate + Phosphate  (cytosol)
   Genes: WP_048646027.1

13. Chorismate mutase, EC 5.4.99.5
   Chorismate → Prephenate  (cytosol)
   Genes: WP_048647260.1

14. Prephenate dehydrogenase, EC 1.3.1.12
   NAD+ + Prephenate → 3-(4-Hydroxyphenyl)pyruvate + CO2 + NADH  (cytosol)
   Genes: WP_048645094.1 or WP_048647260.1 or WP_048649207.1

15. Tyrosine transaminase, EC 2.6.1.1, 2.6.1.5, 2.6.1.57
   2-Oxoglutarate + L-Tyrosine ⇌ 3-(4-Hydroxyphenyl)pyruvate + L-Glutamate  (cytosol)
   Genes: WP_048645093.1 or WP_048646316.1 or WP_048647776.1 or WP_048648025.1 or WP_048648271.1

16. Phenylalanine transaminase, EC 2.6.1.9
   2-Oxoglutarate + L-Phenylalanine ⇌ L-Glutamate + Phenylpyruvate  (cytosol)
   Genes: WP_048645093.1 or WP_048645224.1 or WP_048646316.1 or WP_048647776.1 or WP_048648025.1 or WP_048648271.1 or WP_048648442.1 or WP_087587051.1

17. Prephenate dehydratase, EC 4.2.1.91
   H+ + Prephenate → CO2 + H2O + Phenylpyruvate  (cytosol)
   Genes: WP_048645361.1

18. Quinate dehydrogenase, EC 1.1.1.282
   NAD+ + Quinate ⇌ 3-Dehydroquinate + 2 H+ + NADH  (cytosol)
   Genes: WP_048648486.1

Genes: WP_048649380.1, WP_048647260.1, WP_048646027.1, WP_048648743.1, WP_048645185.1, WP_048648796.1, WP_048649374.1, WP_048649381.1, WP_048645093.1, WP_048645224.1, WP_048646316.1, WP_048647776.1, WP_048648025.1, WP_048648271.1, WP_048648442.1, WP_087587051.1, WP_048645094.1, WP_048649207.1, WP_048645361.1, WP_048647156.1, WP_048648486.1, WP_048647227.1, WP_048645184.1, WP_082144010.1